Histidine metabolism in Pedobacter oryzae DSM 19973
Subsystem of EMBL GEMs Pedobacter oryzae DSM 19973, a genome-scale metabolic model of Pedobacter oryzae DSM 19973. It holds 15 reactions and 14 genes.
The model file names no subsystems; reactions are grouped by the subsystem or pathway that their identifiers have in BiGG, VMH, KEGG or MetaCyc, so a group may be only a fragment of its pathway.

reaction | equation | compartment | EC | gene rule | PMID
Allantoate amidinohydrolase  reversible | Allantoate + H2O ⇌ (-)-Ureidoglycolate + Urea | cytosol | 3.5.3.4 | - | -
Phosphoribosylpyrophosphate synthetase | ATP + Alpha-D-Ribose 5-phosphate ⇌ AMP + H+ + 5-Phospho-alpha-D-ribose 1-diphosphate | cytosol | 2.7.6.1 | WP_026897868.1 or WP_026899262.1 | -
ATP phosphoribosyltransferase | ATP + 5-Phospho-alpha-D-ribose 1-diphosphate → Diphosphate + 1-(5-Phosphoribosyl)-ATP | cytosol | 2.4.2.17 | WP_026899144.1 | -
Phosphoribosyl-ATP pyrophosphatase | H2O + 1-(5-Phosphoribosyl)-ATP → H+ + Diphosphate + 1-(5-Phosphoribosyl)-AMP | cytosol | 3.6.1.31 | WP_026899137.1 or WP_026899143.1 | -
Phosphoribosyl-AMP cyclohydrolase | H2O + 1-(5-Phosphoribosyl)-AMP → 1-(5-Phosphoribosyl)-5-[(5-phosphoribosylamino)methylideneamino]imidazole-4-carboxamide | cytosol | 3.5.4.19 | WP_026899137.1 or WP_026899143.1 | -
1-(5-phosphoribosyl)-5-[(5-phosphoribosylamino)methylideneamino)imidazole-4-carboxamide isomerase | 1-(5-Phosphoribosyl)-5-[(5-phosphoribosylamino)methylideneamino]imidazole-4-carboxamide ⇌ 5-[(5-phospho-1-deoxyribulos-1-ylamino)methylideneamino]-1-(5-phosphoribosyl)imidazole-4-carboxamide | cytosol | 5.3.1.16 | WP_026899139.1 | -
Imidazole-glycerol-3-phosphate synthase | L-Glutamine + 5-[(5-phospho-1-deoxyribulos-1-ylamino)methylideneamino]-1-(5-phosphoribosyl)imidazole-4-carboxamide → 5-Amino-1-(5-Phospho-D-ribosyl)imidazole-4-carboxamide + D-erythro-1-(Imidazol-4-yl)glycerol 3-phosphate + L-Glutamate + H+ | cytosol | 4.1.3.- | WP_026899138.1 | -
Imidazoleglycerol-phosphate dehydratase | D-erythro-1-(Imidazol-4-yl)glycerol 3-phosphate → H2O + 3-(Imidazol-4-yl)-2-oxopropyl phosphate | cytosol | 4.2.1.19 | WP_026899141.1 | -
Histidinol-phosphate transaminase | L-Glutamate + 3-(Imidazol-4-yl)-2-oxopropyl phosphate → 2-Oxoglutarate + L-Histidinol phosphate | cytosol | 2.6.1.9 | WP_051189778.1 | -
Histidinol-phosphatase | H2O + L-Histidinol phosphate → L-Histidinol + Phosphate | cytosol | 3.1.3.15 | WP_026898121.1 or WP_026899141.1 | -
Histidinol dehydrogenase | H2O + L-Histidinol + 2 Nicotinamide adenine dinucleotide → 3 H+ + L-Histidine + 2 Nicotinamide adenine dinucleotide - reduced | cytosol | 1.1.1.23 | WP_026899143.1 | -
Histidase r | L-Histidine → Ammonium + Urocanate | cytosol | 4.3.1.3 | WP_026897333.1 | -
Urocanase | H2O + Urocanate → 4-Imidazolone-5-propanoate | cytosol | 4.2.1.49 | WP_051189425.1 | -
Imidazolonepropionase | H2O + 4-Imidazolone-5-propanoate → H+ + N-Formimidoyl-L-glutamate | cytosol | 3.5.2.7 | WP_026897321.1 | -
Formimidoylglutamase | H+ + H2O + N-Formimidoyl-L-glutamate → L-Glutamate + Formamide | cytosol | 3.5.3.8 | WP_026897115.1 | -

Genes: WP_026899144.1, WP_026897115.1, WP_026897333.1, WP_026899143.1, WP_026898121.1, WP_026899141.1, WP_051189778.1, WP_026899138.1, WP_026897321.1, WP_026899137.1, WP_026899139.1, WP_026897868.1, WP_026899262.1, WP_051189425.1